Gluconeogenesis in Candidatus Diapherotrites archaeon

Genome GCA_016699555.1 (Other_Archaea); 2 of 6 orthologous groups present.

- PpsA, Phosphoenolpyruvate synthase/pyruvate phosphate dikinase (COG0574; EC 2.7.9.1;EC 2.7.9.2): IPJ89_01330 (QQR93166.1, 403 aa), IPJ89_01335 (QQR92870.1, 672 aa)
  pyruvate + phosphate + ATP = phosphoenolpyruvate + AMP + diphosphate + H(+); pyruvate + ATP + H2O = phosphoenolpyruvate + AMP + phosphate + 2 H(+)
- SuhB, Archaeal fructose-1,6-bisphosphatase (COG0483; EC 3.1.3.11): IPJ89_02430 (QQR93073.1, 279 aa)
  beta-D-fructose 1,6-bisphosphate + H2O = beta-D-fructose 6-phosphate + phosphate
Not found in this genome: PckA (COG1866), PckG (COG1274), Fbp (COG0158), FbpC (COG3855)
